# Phosphatidylinositol signaling system - Trichomycterus rosablanca
KEGG pathway trn04070
Organism: Trichomycterus rosablanca (Eukaryotes > Animals > Fishes > Siluriformes)
Projected from a reference pathway through KEGG orthologs, so not all of it need apply to this organism.
Class: Environmental Information Processing > Signal transduction

[Reactions]
  1D-myo-Inositol 3-phosphate => myo-Inositol. 1D-myo-Inositol 3-phosphate + H2O <=> myo-Inositol + Orthophosphate (R01187, EC 3.1.3.25). Catalysed by myo-inositol-1(or 4)-monophosphatase: 134300918, impa1 (134302629), impa2 (134309835).
  myo-Inositol + CDP-diacylglycerol => 1-Phosphatidyl-D-myo-inositol. CDP-diacylglycerol + myo-Inositol <=> CMP + 1-Phosphatidyl-D-myo-inositol (R01802, EC 2.7.8.11). Catalysed by CDP-diacylglycerol--inositol 3-phosphatidyltransferase: cdipt (134336183).
  1-Phosphatidyl-D-myo-inositol => 1,2-Diacyl-sn-glycerol + Inositol 1-phosphate. 1-Phosphatidyl-D-myo-inositol + H2O <=> Inositol 1-phosphate + 1,2-Diacyl-sn-glycerol (R03332, EC 3.1.4.11). Catalysed by phosphatidylinositol phospholipase C, gamma-1: plcg1 (134333574); phosphatidylinositol phospholipase C, delta: plcd1a (134300837), plcd1b (134302172), plcd4a (134304034), plcd3b (134321992), plcd4b (134324703), plcd3a (134336074); phosphatidylinositol phospholipase C, beta: plcb3 (134311634), plcb1l (134320705), 134320706, plcb2 (134325124), 134325755, plcb4a (134325756); phosphatidylinositol phospholipase C, gamma-2: plcg2 (134322873); phosphatidylinositol phospholipase C, epsilon: plce1 (134321562).
  Inositol 1-phosphate => myo-Inositol. Inositol 1-phosphate + H2O <=> myo-Inositol + Orthophosphate (R01185, EC 3.1.3.25). Catalysed by myo-inositol-1(or 4)-monophosphatase: 134300918, impa1, impa2.
  1,2-Diacyl-sn-glycerol => Phosphatidate. ATP + 1,2-Diacyl-sn-glycerol <=> ADP + Phosphatidate (R02240, EC 2.7.1.107). Catalysed by diacylglycerol kinase (ATP): 134300079, dgkza (134304372), si:dkey-172j4.3 (134311688), dgki (134315360), dgke (134316856), dgkzb (134321548), dgkh (134323862), dgkg (134323869), dgkaa (134333064), 134334708.
  Phosphatidate => CDP-diacylglycerol. CTP + Phosphatidate <=> Diphosphate + CDP-diacylglycerol (R01799, EC 2.7.7.41). Catalysed by phosphatidate cytidylyltransferase: cds1 (134335206), cds2 (134335368).
  1-Phosphatidyl-D-myo-inositol => 1-Phosphatidyl-1D-myo-inositol 4-phosphate. ATP + 1-Phosphatidyl-D-myo-inositol <=> ADP + 1-Phosphatidyl-1D-myo-inositol 4-phosphate (R03361, EC 2.7.1.67). Catalysed by phosphatidylinositol 4-kinase A: pi4kaa (134332152); phosphatidylinositol 4-kinase type 2: pi4k2b (134326718), pi4k2a (134328628); phosphatidylinositol 4-kinase B: pi4kb (134309867).
  1-Phosphatidyl-1D-myo-inositol 4-phosphate => 1-Phosphatidyl-D-myo-inositol 4,5-bisphosphate. ATP + 1-Phosphatidyl-1D-myo-inositol 4-phosphate <=> ADP + 1-Phosphatidyl-D-myo-inositol 4,5-bisphosphate (R03469, EC 2.7.1.68). Catalysed by 1-phosphatidylinositol-4-phosphate 5-kinase: pip5k1cb (134302501), pip5k1ab (134309968), pip5k1bb (134317768), pip5k1aa (134329467), pip5k1ca (134331140), pip5k1ba (134332697).
  1-Phosphatidyl-D-myo-inositol 4,5-bisphosphate => D-myo-Inositol 1,4,5-trisphosphate + 1,2-Diacyl-sn-glycerol. 1-Phosphatidyl-D-myo-inositol 4,5-bisphosphate + H2O <=> D-myo-Inositol 1,4,5-trisphosphate + 1,2-Diacyl-sn-glycerol (R03435, EC 3.1.4.11). Catalysed by phosphatidylinositol phospholipase C, gamma-1: plcg1; phosphatidylinositol phospholipase C, delta: plcd1a, plcd1b, plcd4a, plcd3b, plcd4b, plcd3a; phosphatidylinositol phospholipase C, beta: plcb3, plcb1l, 134320706, plcb2, 134325755, plcb4a; phosphatidylinositol phospholipase C, gamma-2: plcg2; phosphatidylinositol phospholipase C, epsilon: plce1.
  D-myo-Inositol 1,4,5-trisphosphate => 1D-myo-Inositol 1,4-bisphosphate. D-myo-Inositol 1,4,5-trisphosphate + H2O <=> 1D-myo-Inositol 1,4-bisphosphate + Orthophosphate (R03394, EC 3.1.3.56). Catalysed by inositol polyphosphate 5-phosphatase INPP5A: 134314261, inpp5l (134318395).
  1D-myo-Inositol 1,4-bisphosphate => myo-Inositol 4-phosphate. 1D-myo-Inositol 1,3,4-trisphosphate + H2O <=> D-myo-Inositol 3,4-bisphosphate + Orthophosphate (R03427, EC 3.1.3.57). Catalysed by inositol polyphosphate 1-phosphatase: inpp1 (134301816).
  myo-Inositol 4-phosphate => myo-Inositol. myo-Inositol 4-phosphate + H2O <=> myo-Inositol + Orthophosphate (R01186, EC 3.1.3.25). Catalysed by myo-inositol-1(or 4)-monophosphatase: 134300918, impa1, impa2.
  D-myo-Inositol 1,4,5-trisphosphate => 1D-myo-Inositol 1,3,4,5-tetrakisphosphate. ATP + D-myo-Inositol 1,4,5-trisphosphate <=> ADP + 1D-myo-Inositol 1,3,4,5-tetrakisphosphate (R03433, EC 2.7.1.127). Catalysed by 1D-myo-inositol-triphosphate 3-kinase: itpkb (134319919), itpkcb (134323374), itpka (134325416), itpkca (134330599).
  1D-myo-Inositol 1,3,4,5-tetrakisphosphate => 1D-myo-Inositol 1,3,4-trisphosphate. 1D-myo-Inositol 1,3,4,5-tetrakisphosphate + H2O <=> 1D-myo-Inositol 1,3,4-trisphosphate + Orthophosphate (R03430, EC 3.1.3.56). Catalysed by inositol polyphosphate 5-phosphatase INPP5A: 134314261, inpp5l.
  1D-myo-Inositol 1,3,4-trisphosphate => D-myo-Inositol 3,4-bisphosphate. 1D-myo-Inositol 1,4-bisphosphate + H2O <=> myo-Inositol 4-phosphate + Orthophosphate (R03393, EC 3.1.3.57). Catalysed by inositol polyphosphate 1-phosphatase: inpp1.
  1D-myo-Inositol 1,3,4-trisphosphate => 1D-myo-Inositol 1,3,4,6-tetrakisphosphate. ATP + 1D-myo-Inositol 1,3,4-trisphosphate <=> ADP + 1D-myo-Inositol 1,3,4,6-tetrakisphosphate (R03429, EC 2.7.1.159). Catalysed by inositol-1,3,4-trisphosphate 5/6-kinase / inositol-tetrakisphosphate 1-kinase: itpk1a (134320126), itpk1b (134325229).
  1D-myo-Inositol 1,3,4,6-tetrakisphosphate => 1D-myo-Inositol 1,3,4,5,6-pentakisphosphate. ATP + 1D-myo-Inositol 1,3,4,6-tetrakisphosphate <=> ADP + 1D-myo-Inositol 1,3,4,5,6-pentakisphosphate (R03478, EC 2.7.1.140). Catalysed by inositol-polyphosphate multikinase: ipmka (134314540), ipmkb (134321113).
  1D-myo-Inositol 1,3,4,5,6-pentakisphosphate => Phytic acid. Phytic acid + ADP <=> 1D-myo-Inositol 1,3,4,5,6-pentakisphosphate + ATP (R05202, EC 2.7.1.158). Catalysed by inositol-pentakisphosphate 2-kinase: ippk (134302111).
  Phytic acid => 1-Diphosinositol pentakisphosphate. ATP + Phytic acid <=> ADP + 1-Diphosinositol pentakisphosphate (R05799, EC 2.7.4.24). Catalysed by inositol-hexakisphosphate/diphosphoinositol-pentakisphosphate 1-kinase: ppip5k1a (134304368), ppip5k1b (134319491), ppip5k2 (134332790).
  1-Diphosinositol pentakisphosphate => 1D-myo-Inositol 1,5-bis(diphosphate) 2,3,4,6-tetrakisphosphate. ATP + 1-Diphosinositol pentakisphosphate <=> ADP + 1D-myo-Inositol 1,5-bis(diphosphate) 2,3,4,6-tetrakisphosphate (R10548, EC 2.7.4.21). Catalysed by inositol-hexakisphosphate 5-kinase: ip6k1 (134301828), ip6k2a (134317136), ip6k2b (134317187).
  Phytic acid => 5-PP-InsP5. ATP + Phytic acid <=> ADP + 5-PP-InsP5 (R09087, EC 2.7.4.21). Catalysed by inositol-hexakisphosphate 5-kinase: ip6k1, ip6k2a, ip6k2b.
  5-PP-InsP5 => 1D-myo-Inositol 1,5-bis(diphosphate) 2,3,4,6-tetrakisphosphate. ATP + 5-PP-InsP5 <=> ADP + 1D-myo-Inositol 1,5-bis(diphosphate) 2,3,4,6-tetrakisphosphate (R08964, EC 2.7.4.24). Catalysed by inositol-hexakisphosphate/diphosphoinositol-pentakisphosphate 1-kinase: ppip5k1a, ppip5k1b, ppip5k2.
  1D-myo-Inositol 1,3,4-trisphosphate => D-myo-Inositol 1,3-bisphosphate. 1D-myo-Inositol 1,3,4-trisphosphate + H2O <=> D-myo-Inositol 1,3-bisphosphate + Orthophosphate (R10950, EC 3.1.3.66). Catalysed by inositol polyphosphate-4-phosphatase: inpp4b (134315194), inpp4ab (134317020), inpp4aa (134323813).
  D-myo-Inositol 1,3-bisphosphate => Inositol 1-phosphate. D-myo-Inositol 1,3-bisphosphate + H2O <=> Inositol 1-phosphate + Orthophosphate (R03330, EC 3.1.3.64). Catalysed by myotubularin: mtm1 (134312324).
  1D-myo-Inositol 1,3,4,5-tetrakisphosphate => 1D-myo-Inositol 1,3,4,5,6-pentakisphosphate. ATP + 1D-myo-Inositol 1,3,4,5-tetrakisphosphate <=> ADP + 1D-myo-Inositol 1,3,4,5,6-pentakisphosphate (R10953, EC 2.7.1.151). Catalysed by inositol-polyphosphate multikinase: ipmka, ipmkb.
  D-myo-Inositol 1,4,5-trisphosphate => 1D-myo-Inositol 1,4,5,6-tetrakisphosphate. ATP + D-myo-Inositol 1,4,5-trisphosphate <=> ADP + 1D-myo-Inositol 1,4,5,6-tetrakisphosphate (R05800, EC 2.7.1.151). Catalysed by inositol-polyphosphate multikinase: ipmka, ipmkb.
  1D-myo-Inositol 1,4,5,6-tetrakisphosphate => 1D-myo-Inositol 1,3,4,5,6-pentakisphosphate. ATP + 1D-myo-Inositol 1,4,5,6-tetrakisphosphate <=> ADP + 1D-myo-Inositol 1,3,4,5,6-pentakisphosphate (R05801, EC 2.7.1.151). Catalysed by inositol-polyphosphate multikinase: ipmka, ipmkb.
  1-Phosphatidyl-D-myo-inositol 4,5-bisphosphate => 1-Phosphatidyl-1D-myo-inositol 4-phosphate. 1-Phosphatidyl-D-myo-inositol 4,5-bisphosphate + H2O <=> 1-Phosphatidyl-1D-myo-inositol 4-phosphate + Orthophosphate (R04404, EC 3.1.3.36). Catalysed by inositol polyphosphate 5-phosphatase INPP5B/F: inpp5b (134309931), ocrl (134319370); inositol polyphosphate 5-phosphatase INPP5E: inpp5e (134335240); synaptojanin: synj1 (134332103).
  1-Phosphatidyl-1D-myo-inositol 4-phosphate => 1-Phosphatidyl-1D-myo-inositol 3,4-bisphosphate. ATP + 1-Phosphatidyl-1D-myo-inositol 4-phosphate <=> ADP + 1-Phosphatidyl-1D-myo-inositol 3,4-bisphosphate (R05795, EC 2.7.1.154). Catalysed by phosphatidylinositol-4-phosphate 3-kinase: pik3c2b (134301511), pik3c2a (134323696); phosphoinositide-3-kinase regulatory subunit alpha/beta/delta: pik3r1 (134303620), pik3r3b (134317232).
  1-Phosphatidyl-1D-myo-inositol 3,4-bisphosphate => 1-Phosphatidyl-1D-myo-inositol 3-phosphate. D-myo-Inositol 3,4-bisphosphate + H2O <=> 1D-myo-Inositol 3-phosphate + Orthophosphate (R04372, EC 3.1.3.66). Catalysed by inositol polyphosphate-4-phosphatase: inpp4b, inpp4ab, inpp4aa.
  1-Phosphatidyl-1D-myo-inositol 3-phosphate => 1-Phosphatidyl-D-myo-inositol. 1-Phosphatidyl-1D-myo-inositol 3-phosphate + H2O <=> 1-Phosphatidyl-D-myo-inositol + Orthophosphate (R03363, EC 3.1.3.64, 3.1.3.67). Catalysed by myotubularin: mtm1; phosphatidylinositol-3,4,5-trisphosphate 3-phosphatase and dual-specificity protein phosphatase PTEN: ptenb (134321430), ptena (134324832).
  1-Phosphatidyl-D-myo-inositol => 1-Phosphatidyl-1D-myo-inositol 3-phosphate. ATP + 1-Phosphatidyl-D-myo-inositol <=> ADP + 1-Phosphatidyl-1D-myo-inositol 3-phosphate (R03362, EC 2.7.1.137, 2.7.1.154). Catalysed by phosphatidylinositol 3-kinase: pik3c3 (134312413); phosphatidylinositol-4-phosphate 3-kinase: pik3c2b, pik3c2a; phosphoinositide-3-kinase regulatory subunit alpha/beta/delta: pik3r1, pik3r3b.
  1-Phosphatidyl-1D-myo-inositol 3-phosphate => 1-Phosphatidyl-1D-myo-inositol 3,5-bisphosphate. ATP + 1-Phosphatidyl-1D-myo-inositol 3-phosphate <=> ADP + 1-Phosphatidyl-1D-myo-inositol 3,5-bisphosphate (R05802, EC 2.7.1.150). Catalysed by 1-phosphatidylinositol-3-phosphate 5-kinase: pikfyve (134324165).
  1-Phosphatidyl-1D-myo-inositol 3,5-bisphosphate => 1-Phosphatidyl-1D-myo-inositol 5-phosphate. 1-Phosphatidyl-1D-myo-inositol 3,5-bisphosphate + H2O <=> 1-Phosphatidyl-1D-myo-inositol 5-phosphate + Orthophosphate (R10928, EC 3.1.3.95). Catalysed by myotubularin: mtm1; myotubularin-related protein 1/2: mtmr2 (134303141), mtmr1a (134312323), mtmr1b (134330917); myotubularin-related protein 3/4: 134303122, mtmr4 (134303646), mtmr3 (134318120); myotubularin-related protein 6/7/8: mtmr6 (134301141), mtmr8 (134303036), mtmr7a (134319330), mtmr7b (134325964); myotubularin-related protein 14: mtmr14 (134316874).
  1-Phosphatidyl-1D-myo-inositol 5-phosphate => 1-Phosphatidyl-D-myo-inositol 4,5-bisphosphate. ATP + 1-Phosphatidyl-1D-myo-inositol 5-phosphate <=> ADP + 1-Phosphatidyl-D-myo-inositol 4,5-bisphosphate (R05803, EC 2.7.1.149). Catalysed by 1-phosphatidylinositol-5-phosphate 4-kinase: pip4k2aa (134300878), pip4k2cb (134301829), pip4k2ab (134302366), pip4k2ca (134333568).
  1-Phosphatidyl-D-myo-inositol 4,5-bisphosphate => Phosphatidylinositol-3,4,5-trisphosphate. ATP + 1-Phosphatidyl-D-myo-inositol 4,5-bisphosphate <=> ADP + Phosphatidylinositol-3,4,5-trisphosphate (R04545, EC 2.7.1.153). Catalysed by phosphatidylinositol-4,5-bisphosphate 3-kinase catalytic subunit alpha/beta/delta: pik3cb (134302280), pik3ca (134331923), zgc:158659 (134333380), pik3cd (134333849); phosphoinositide-3-kinase regulatory subunit alpha/beta/delta: pik3r1, pik3r3b.
  Phosphatidylinositol-3,4,5-trisphosphate => 1-Phosphatidyl-D-myo-inositol 4,5-bisphosphate. Phosphatidylinositol-3,4,5-trisphosphate + H2O <=> 1-Phosphatidyl-D-myo-inositol 4,5-bisphosphate + Orthophosphate (R04513, EC 3.1.3.67). Catalysed by phosphatidylinositol-3,4,5-trisphosphate 3-phosphatase and dual-specificity protein phosphatase PTEN: ptenb, ptena.
  1-Phosphatidyl-D-myo-inositol 4,5-bisphosphate => 1-Phosphatidyl-1D-myo-inositol 5-phosphate. 1-Phosphatidyl-D-myo-inositol 4,5-bisphosphate + H2O <=> 1-Phosphatidyl-1D-myo-inositol 5-phosphate + Orthophosphate (R08981, EC 3.1.3.78). Catalysed by phosphatidylinositol-4,5-bisphosphate 4-phosphatase: pip4p1a (134302535), pip4p2 (134304150), pip4p1b (134328666).
  Phosphatidylinositol-3,4,5-trisphosphate => 1-Phosphatidyl-1D-myo-inositol 3,4-bisphosphate. Phosphatidylinositol-3,4,5-trisphosphate + H2O <=> 1-Phosphatidyl-1D-myo-inositol 3,4-bisphosphate + Orthophosphate (R09827, EC 3.1.3.36, 3.1.3.86). Catalysed by inositol polyphosphate 5-phosphatase INPP5B/F: inpp5b, ocrl; phosphatidylinositol-3,4,5-trisphosphate 5-phosphatase 1: inpp5d (134316183); phosphatidylinositol-3,4,5-trisphosphate 5-phosphatase 2: inppl1b (134318876), inppl1a (134334707); inositol polyphosphate 5-phosphatase INPP5E: inpp5e; synaptojanin: synj1.
  1-Phosphatidyl-1D-myo-inositol 3,4-bisphosphate => 1-Phosphatidyl-1D-myo-inositol 4-phosphate. 1-Phosphatidyl-1D-myo-inositol 3,4-bisphosphate + H2O <=> 1-Phosphatidyl-1D-myo-inositol 4-phosphate + Orthophosphate (R06875, EC 3.1.3.64). Catalysed by myotubularin: mtm1.
  1-Phosphatidyl-1D-myo-inositol 4-phosphate => 1,2-Diacyl-sn-glycerol + 1D-myo-Inositol 1,4-bisphosphate. 1-Phosphatidyl-1D-myo-inositol 4-phosphate + H2O <=> 1D-myo-Inositol 1,4-bisphosphate + 1,2-Diacyl-sn-glycerol (R10952, EC 3.1.4.11). Catalysed by phosphatidylinositol phospholipase C, gamma-1: plcg1; phosphatidylinositol phospholipase C, delta: plcd1a, plcd1b, plcd4a, plcd3b, plcd4b, plcd3a; phosphatidylinositol phospholipase C, beta: plcb3, plcb1l, 134320706, plcb2, 134325755, plcb4a; phosphatidylinositol phospholipase C, gamma-2: plcg2; phosphatidylinositol phospholipase C, epsilon: plce1.
  1-Phosphatidyl-1D-myo-inositol 4-phosphate => 1-Phosphatidyl-D-myo-inositol. 1-Phosphatidyl-1D-myo-inositol 4-phosphate + H2O <=> 1-Phosphatidyl-D-myo-inositol + Orthophosphate (R11680, EC 3.1.3.-). Catalysed by phosphatidylinositol 4-phosphatase: sacm1lb (134301093), sacm1la (134328658); phosphatidylinositol 4-phosphatase: inpp5f (134314818).
  1-Phosphatidyl-D-myo-inositol => 1-Phosphatidyl-1D-myo-inositol 5-phosphate. ATP + 1-Phosphatidyl-D-myo-inositol <=> ADP + 1-Phosphatidyl-1D-myo-inositol 5-phosphate (R10951, EC 2.7.1.150). Catalysed by 1-phosphatidylinositol-3-phosphate 5-kinase: pikfyve.

[Other genes on the map]
  calml4a (134304169): calmodulin [K02183]
  calm2a (134315056): calmodulin [K02183]
  calm1b (134320204): calmodulin [K02183]
  calm2b (134321271): calmodulin [K02183]
  calm3b (134330848): calmodulin [K02183]
  calm3a (134334824): calmodulin [K02183]
  prkcab (134300409): protein kinase C alpha type [K02677; EC 2.7.11.13]
  prkcaa (134317114): protein kinase C, alpha, a [K02677; EC 2.7.11.13]
  itpr1b (134302012): inositol 1,4,5-triphosphate receptor type 1 [K04958]
  itpr1a (134317190): inositol 1,4,5-triphosphate receptor type 1 [K04958]
  itpr2 (134322834): inositol 1,4,5-triphosphate receptor type 2 [K04959]
  itpr3 (134317680): inositol 1,4,5-triphosphate receptor type 3 [K04960]
  bpnt2 (134302798): Golgi-resident PAP phosphatase [K15759; EC 3.1.3.7]
  134300151: protein kinase C beta type isoform X1 [K19662; EC 2.7.11.13]
  prkcba (134329331): protein kinase C, beta a isoform X1 [K19662; EC 2.7.11.13]
  prkcg (134310216): protein kinase C gamma type [K19663; EC 2.7.11.13]
